A KEGG organism pathway
Organism: Acidovorax sacchari (Prokaryotes > Bacteria > Betaproteobacteria > Acidovorax)
Projected from a reference pathway through KEGG orthologs, so not all of it need apply to this organism.
Only part of this genome's gene assignments is listed here.

## Interactions and regulation (reference wiring, genes placed by orthology)
* Key: -> activation, -| inhibition, => induced expression, =| repressed expression, --- binding, -+- dissociation, ..> indirect effect, -/- lost interaction, ... state change.
* qseE -> glrR (phosphorylation)

## Genes
* AVXHC19_00310: 3-deoxy-7-phosphoheptulonate synthase [K01626; EC 2.5.1.54]
* trpE (AVXHC19_05350): anthranilate synthase component I [K01657; EC 4.1.3.27]
* AVXHC19_07500: AMP-binding protein [K01897; EC 6.2.1.3]
* AVXHC19_46560: long-chain fatty acid--CoA ligase [K01897; EC 6.2.1.3]
* AVXHC19_07470: branched-chain amino acid ABC transporter permease [K01998]
* AVXHC19_13320: branched-chain amino acid ABC transporter permease [K01998]
* AVXHC19_07460: ABC transporter substrate-binding protein [K01999]
* AVXHC19_13290: ABC transporter substrate-binding protein [K01999]
* AVXHC19_19320: branched-chain amino acid ABC transporter substrate-binding protein [K01999]
* AVXHC19_48580: ABC transporter substrate-binding protein [K01999]
* AVXHC19_09360: dipeptide ABC transporter ATP-binding protein [K02032]
* AVXHC19_31190: ABC transporter substrate-binding protein [K02035]
* AVXHC19_35870: ABC transporter substrate-binding protein [K02035]
* AVXHC19_01640: ABC transporter permease subunit [K02053]
* flhC (AVXHC19_32960): flagellar transcriptional activator FlhC [K02402]
* flhD (AVXHC19_32950): flagellar transcriptional activator FlhD [K02403]
* secA (AVXHC19_37650): preprotein translocase subunit SecA [K03070; EC 7.4.2.8]
* secB (AVXHC19_39070): preprotein translocase subunit SecB [K03071]
* secE (AVXHC19_46180): preprotein translocase subunit SecE [K03073]
* secY (AVXHC19_06190): preprotein translocase subunit SecY [K03076]
* ffh (AVXHC19_08410): signal recognition particle subunit SRP54 [K03106; EC 3.6.5.4]
* yajC (AVXHC19_47290): preprotein translocase subunit YajC [K03210]
* yidC (AVXHC19_49050): YidC/Oxa1 family membrane protein insertase [K03217]
* hfq (AVXHC19_15380): host factor-I protein [K03666]
* kdpE (AVXHC19_04550): two-component system, OmpR family, KDP operon response regulator KdpE [K07667]
* qseE (AVXHC19_08450): two-component system, NtrC family, sensor histidine kinase GlrK [K07711; EC 2.7.13.3]
* glrR (AVXHC19_08430): two-component system, NtrC family, response regulator GlrR [K07715]
* AVXHC19_26550: Crp/Fnr family transcriptional regulator [K10914]
* ribD (AVXHC19_36290): diaminohydroxyphosphoribosylaminopyrimidine deaminase / 5-amino-6-(5-phosphoribosylamino)uracil reductase [K11752; EC 3.5.4.26, 1.1.1.193]

This pathway is Quorum sensing - Acidovorax sacchari.
KEGG pathway asah02024
Class: Cellular Processes > Cellular community - prokaryotes
